A KEGG organism pathway
Organism: Komagataeibacter saccharivorans (Prokaryotes > Bacteria > Alphaproteobacteria > Komagataeibacter)
The steps and any description are KEGG's general ones. This genome's genes are matched to them by orthology.

## Reactions
- L-Glutamate => L-Glutamyl 5-phosphate. ATP + L-Glutamate <=> ADP + L-Glutamyl 5-phosphate (R00239, EC 2.7.2.11). Catalysed by glutamate 5-kinase: proB (CD178_02148).
- L-Glutamyl 5-phosphate => L-Glutamate 5-semialdehyde. L-Glutamate 5-semialdehyde + Orthophosphate + NADP+ <=> L-Glutamyl 5-phosphate + NADPH + H+ (R03313, EC 1.2.1.41). Catalysed by glutamate-5-semialdehyde dehydrogenase: proA (CD178_00735).

The pathway described above: Carbapenem biosynthesis - Komagataeibacter saccharivorans
KEGG pathway ksc00332
Class: Metabolism > Biosynthesis of other secondary metabolites
